Pathway: Lysine biosynthesis - Brucepastera parasyntrophica
KEGG pathway bpaa00300
Organism: Brucepastera parasyntrophica (Prokaryotes > Bacteria > Spirochaetota > Brucepastera)
The steps and any description are KEGG's general ones. This genome's genes are matched to them by orthology.
Class: Metabolism > Amino acid metabolism

Lysine biosynthesis, succinyl-DAP pathway, aspartate => lysine (module M00016, partly present):
1) L-Aspartate => 4-Phospho-L-aspartate. ATP + L-Aspartate <=> ADP + 4-Phospho-L-aspartate (R00480, EC 2.7.2.4). Catalysed by bifunctional aspartokinase / homoserine dehydrogenase 1: thrA (K7I13_03275).
2) 4-Phospho-L-aspartate => L-Aspartate 4-semialdehyde. L-Aspartate 4-semialdehyde + Orthophosphate + NADP+ <=> 4-Phospho-L-aspartate + NADPH + H+ (R02291, EC 1.2.1.11). Catalysed by aspartate-semialdehyde dehydrogenase: asd (K7I13_04325).
3) L-Aspartate 4-semialdehyde => (2S,4S)-4-Hydroxy-2,3,4,5-tetrahydrodipicolinate. L-Aspartate 4-semialdehyde + Pyruvate <=> (2S,4S)-4-Hydroxy-2,3,4,5-tetrahydrodipicolinate + H2O (R10147, EC 4.3.3.7). Catalysed by 4-hydroxy-tetrahydrodipicolinate synthase: dapA (K7I13_04330).
4) (2S,4S)-4-Hydroxy-2,3,4,5-tetrahydrodipicolinate => 2,3,4,5-Tetrahydrodipicolinate. 2,3,4,5-Tetrahydrodipicolinate + NAD+ + H2O <=> (2S,4S)-4-Hydroxy-2,3,4,5-tetrahydrodipicolinate + NADH + H+ (R04198, EC 1.17.1.8). Catalysed by 4-hydroxy-tetrahydrodipicolinate reductase: dapB (K7I13_14760). Alternatively: 2,3,4,5-Tetrahydrodipicolinate + NADP+ + H2O <=> (2S,4S)-4-Hydroxy-2,3,4,5-tetrahydrodipicolinate + NADPH + H+ (R04199, EC 1.17.1.8). Catalysed by 4-hydroxy-tetrahydrodipicolinate reductase: dapB.
5) 2,3,4,5-Tetrahydrodipicolinate => N-Succinyl-2-L-amino-6-oxoheptanedioate. Reaction R04365. No gene is listed for this step.
6) N-Succinyl-2-L-amino-6-oxoheptanedioate <=> N-Succinyl-LL-2,6-diaminoheptanedioate. N-Succinyl-LL-2,6-diaminoheptanedioate + 2-Oxoglutarate <=> N-Succinyl-2-L-amino-6-oxoheptanedioate + L-Glutamate (R04475, EC 2.6.1.17). Catalysed by acetylornithine/N-succinyldiaminopimelate aminotransferase: K7I13_14085.
7) N-Succinyl-LL-2,6-diaminoheptanedioate => LL-2,6-Diaminoheptanedioate. N-Succinyl-LL-2,6-diaminoheptanedioate + H2O <=> Succinate + LL-2,6-Diaminoheptanedioate (R02734, EC 3.5.1.18). Catalysed by succinyl-diaminopimelate desuccinylase: K7I13_04175.
8) LL-2,6-Diaminoheptanedioate <=> meso-2,6-Diaminoheptanedioate. Reaction R02735. No gene is listed for this step.
9) meso-2,6-Diaminoheptanedioate => L-Lysine. meso-2,6-Diaminoheptanedioate <=> L-Lysine + CO2 (R00451, EC 4.1.1.20). Catalysed by diaminopimelate decarboxylase: K7I13_04320.

Further reactions:
  2,3,4,5-Tetrahydrodipicolinate <=> LL-2,6-Diaminoheptanedioate. LL-2,6-Diaminoheptanedioate + 2-Oxoglutarate <=> 2,3,4,5-Tetrahydrodipicolinate + L-Glutamate + H2O (R07613, EC 2.6.1.83). Catalysed by LL-diaminopimelate aminotransferase: K7I13_14600.
  L-Homoserine <=> L-Aspartate 4-semialdehyde. L-Homoserine + NAD+ <=> L-Aspartate 4-semialdehyde + NADH + H+ (R01773, EC 1.1.1.3). Catalysed by homoserine dehydrogenase: K7I13_02605; bifunctional aspartokinase / homoserine dehydrogenase 1: thrA.
  L-Homoserine <=> L-Aspartate 4-semialdehyde. L-Homoserine + NADP+ <=> L-Aspartate 4-semialdehyde + NADPH + H+ (R01775, EC 1.1.1.3). Catalysed by homoserine dehydrogenase: K7I13_02605; bifunctional aspartokinase / homoserine dehydrogenase 1: thrA.
